L-threonine biosynthesis in Amycolatopsis pithecellobii

Class: Amino-acid biosynthesis. Proteins placed by automatic annotation (unreviewed entries).

Sub-pathway: L-threonine from L-aspartate
Step 1 of 5: aspartate kinase (EC 2.7.2.4). Genes: GKO32_18635 (A0A6N7Z5U1)
  L-aspartate + ATP = 4-phospho-L-aspartate + ADP [RHEA:23776]
Step 2 of 5: aspartate-semialdehyde dehydrogenase (EC 1.2.1.11). Genes: asd (GKO32_18630, A0A6N7Z3Z9)
  L-aspartate 4-semialdehyde + phosphate + NADP(+) = 4-phospho-L-aspartate + NADPH + H(+) [RHEA:24284]
Step 3 of 5: homoserine dehydrogenase (EC 1.1.1.3). Genes: GKO32_06695 (A0A6N7Z1Y4)
  L-homoserine + NAD(+) = L-aspartate 4-semialdehyde + NADH + H(+) [RHEA:15757]
  L-homoserine + NADP(+) = L-aspartate 4-semialdehyde + NADPH + H(+) [RHEA:15761]
Step 4 of 5: homoserine kinase (EC 2.7.1.39). Genes: thrB (GKO32_06685, A0A6N7YNS8)
  L-homoserine + ATP = O-phospho-L-homoserine + ADP + H(+) [RHEA:13985]
Step 5 of 5: threonine synthase (EC 4.2.3.1). Genes: GKO32_06690 (A0A6N7YXQ8)
  O-phospho-L-homoserine + H2O = L-threonine + phosphate [RHEA:10840]
